pAo_draft (panAsp-GEM): Uptake reactions (Amino acids)
Organism: Aspergillus oryzae
20 reactions.

Boundary reactions, extracellular, closed by default: L-alanine; L-arginine; L-asparagine; L-aspartate; L-cysteine; L-glutamate; L-glutamine; glycine; L-histidine; L-isoleucine; L-leucine; L-lysine; L-methionine; L-phenylalanine; L-proline; L-serine; L-threonine; L-tryptophan; L-tyrosine; L-valine.